Organism: Sulfurimonas sediminis. Proteins placed by automatic annotation (unreviewed entries).

Sub-pathway: (S)-tetrahydrodipicolinate from L-aspartate
Step 1 of 4: aspartate kinase (EC 2.7.2.4). Genes: FJR45_09730 (A0A7M1B377)
  L-aspartate + ATP = 4-phospho-L-aspartate + ADP [RHEA:23776]
Step 2 of 4: aspartate-semialdehyde dehydrogenase (EC 1.2.1.11). Genes: asd (FJR45_03715, A0A7M1B072)
  L-aspartate 4-semialdehyde + phosphate + NADP(+) = 4-phospho-L-aspartate + NADPH + H(+) [RHEA:24284]
Step 3 of 4: 4-hydroxy-tetrahydrodipicolinate synthase (EC 4.3.3.7). Genes: dapA (FJR45_04625, A0A7M1B164)
  L-aspartate 4-semialdehyde + pyruvate = (2S,4S)-4-hydroxy-2,3,4,5-tetrahydrodipicolinate + H2O + H(+) [RHEA:34171]
Step 4 of 4: 4-hydroxy-tetrahydrodipicolinate reductase (EC 1.17.1.8). Genes: dapB (FJR45_10330, A0A7M1B6D8)
  (S)-2,3,4,5-tetrahydrodipicolinate + NADP(+) + H2O = (2S,4S)-4-hydroxy-2,3,4,5-tetrahydrodipicolinate + NADPH + H(+) [RHEA:35331]
  (S)-2,3,4,5-tetrahydrodipicolinate + NAD(+) + H2O = (2S,4S)-4-hydroxy-2,3,4,5-tetrahydrodipicolinate + NADH + H(+) [RHEA:35323]

Sub-pathway: LL-2,6-diaminopimelate from (S)-tetrahydrodipicolinate (succinylase route)
Step 3 of 3: succinyl-diaminopimelate desuccinylase (EC 3.5.1.18). Genes: dapE (FJR45_08745, A0A7M1B4T0)
  N-succinyl-(2S,6S)-2,6-diaminopimelate + H2O = (2S,6S)-2,6-diaminopimelate + succinate [RHEA:22608]

Sub-pathway: DL-2,6-diaminopimelate from LL-2,6-diaminopimelate
Step 1 of 1: diaminopimelate epimerase (EC 5.1.1.7). Genes: dapF (FJR45_12035, A0A7M1B4H4)
  (2S,6S)-2,6-diaminopimelate = meso-2,6-diaminopimelate [RHEA:15393]

Sub-pathway: L-lysine from DL-2,6-diaminopimelate
Step 1 of 1: diaminopimelate decarboxylase (EC 4.1.1.20). Genes: lysA (FJR45_09395, A0A7M1B515)
  meso-2,6-diaminopimelate + H(+) = L-lysine + CO2 [RHEA:15101]

Not placed at a step:
Other members. Genes: FJR45_06050 (A0A7M1B1N1)

Pathway: L-lysine biosynthesis via DAP pathway (amino-acid biosynthesis) in Sulfurimonas sediminis.
